MapMan bin: Carbohydrate metabolism > trehalose metabolism > trehalase
Species: Spirodela polyrhiza
Database: MapMan bin assignment (MapMan store resource 545)
Identifier: 3.3.3
Parent bin: Carbohydrate metabolism > trehalose metabolism

Genes assigned to this bin (1):
- spipo1g0100300
